Organism: Erwinia typographi. Proteins placed by automatic annotation (unreviewed entries).

Sub-pathway: CMP-3-deoxy-D-manno-octulosonate from 3-deoxy-D-manno-octulosonate and CTP
Step 1 of 1: 3-deoxy-manno-octulosonate cytidylyltransferase (EC 2.7.7.38). Genes: kdsB (NG99_10075, A0A0A4A8M1)
  3-deoxy-alpha-D-manno-oct-2-ulosonate + CTP = CMP-3-deoxy-beta-D-manno-octulosonate + diphosphate [RHEA:23448]

Pathway: CMP-3-deoxy-D-manno-octulosonate biosynthesis (nucleotide-sugar biosynthesis) in Erwinia typographi.
